One subsystem of EMBL GEMs Corynebacterium glyciniphilum AJ 3170, a genome-scale metabolic model of Corynebacterium glyciniphilum AJ 3170: 4 reactions and 1 gene.
The model file names no subsystems; reactions are grouped by the subsystem or pathway that their identifiers have in BiGG, VMH, KEGG or MetaCyc, so a group may be only a fragment of its pathway.

- Farnesyl diphosphate + 7 Isopentenyl diphosphate → 7 Diphosphate + (E,E,E,E,E,E,E,Z,Z) Decaprenyl diphosphate in the cytosol. DCPDPS, no gene assigned.
- Isopentenyl diphosphate + (E,E,E,E,E,E,E,Z,Z) Decaprenyl diphosphate → Diphosphate + Undecaprenyl diphosphate in the cytosol. UDPDPS2, encoded by WP_038549219.1.
- Farnesyl diphosphate + 7 Isopentenyl diphosphate → 7 Diphosphate + All trans Decaprenyl diphosphate in the cytosol. Decaprenyl synthase (EC 2.5.1.91), no gene assigned.
- Isopentenyl diphosphate + All trans Decaprenyl diphosphate → Diphosphate + Undecaprenyl diphosphate in the cytosol. Undecaprenyl-diphosphate synthase, encoded by WP_038549219.1.

Subsystem: Polyprenyl Metabolism